Organism: Digitaria exilis
Source: MapMan bin assignment (PLAZA 5.0)

Genes assigned to this bin (2):
- Dexi2A01G0031250
- Dexi2B01G0030150

MapMan bin: Coenzyme metabolism > tetrahydrofolate metabolism > tetrahydrofolate (THF) interconversions > 5-formyl-THF cycloligase
Identifier: 7.5.7.5
Parent bin: Coenzyme metabolism > tetrahydrofolate metabolism > tetrahydrofolate (THF) interconversions
